Organism: Pseudomonas cremoricolorata. Proteins placed by automatic annotation (unreviewed entries).

Member: starch synthase (EC 2.4.1.21). Genes: glgA (LK03_19405, A0A089YHX4)
  [(1->4)-alpha-D-glucosyl](n) + ADP-alpha-D-glucose = [(1->4)-alpha-D-glucosyl](n+1) + ADP + H(+) [RHEA:18189]
Other members. Genes: glgB (LK03_19480, A0A089WXF2)

Pathway: glycogen biosynthesis (glycan biosynthesis) in Pseudomonas cremoricolorata.
